superpathway of pyrimidine ribonucleosides salvage

Organism: Amaranthus hypochondriacus
Source: AhypochondriacusCyc enzyme list, placed on PMN pathways by enzyme name (computationally predicted pathway/genome database)

Identifier: PWY-7196
Pathway class: Pyrimidine Nucleotide Salvage
Sub-pathways: CMP phosphorylation; UTP and CTP de novo biosynthesis; pyrimidine nucleobases salvage I; pyrimidine ribonucleosides salvage I; pyrimidine ribonucleosides salvage II
Linked pathways: cytidine -> transport
Evidence in the reference record: computational

Summary (from the reference record of this pathway):
General Background The essential ribonucleoside triphosphates (UTP and CTP) can be synthesized either de novo (see superpathway of pyrimidine ribonucleotides de novo biosynthesis) or by utilizing free pyrimidine bases (uracil and cytosine) or their nucleosides (uridine and cytidine) by importing them from the environment. Both free bases and nucleosides can be imported into the cell by specialized transporters [PMID 8982282, 22616996, 22857534]. On the other hand, nucleotides (which are phosphorylated) can not be imported due to their negative charge, and thus can not be salvaged from the environment. Salvage is very important for many types of organisms and cells. Studies with the plant Arabidopsis thaliana showed that uracil salvage is necessary for early development [PMID 19563437] and that uridine salvage plays a crucial role in photoassimilate allocation and partioning [PMID 21828290]. The inability to salvage uracil caused a light-dependent dramatic pale-green to albino phenotype, dwarfism and the inability to produce viable progeny in loss-of-function mutants [PMID 19563437]. In mammals it is generally accepted that only the liver and kidney maintain de novo pyrimidine and purine synthesis, and supply other tissues and organs, including the brain, with pyrimidine nucleosides (mainly uridine) and purine nucleosides and bases for nucleotide synthesis [PMID 11782482, 15772079, 16769123]. Any of the pyrimidine bases and pyrimidine nucleosides can in theory serve as a total source of pyrimidine for ribonucleoside triphosphates biosynthesis (and subsequently for deoxyribonucleoside triphosphates synthesis). It is well documented that yeast prefer to salvage nucleobases, while animals prefer the salvage of nucleosides. About This Pathway This superpathway combines multiple routes in which some organisms (including bacteria, yeast and plants) can salvage the pyrimidine ribonucleosides cytidine and uridine and convert them to the ribonucleotide UMP, which can serve as a precursor for the synthesis of all other pyrimidine nucleotides. Since most of the salvage enzymes have higher activity with uridine, most of the available cytidine is coverted to uridine by cytidine deaminase, EC 3.5.4.5, cytidine deaminase. Uridine is then converted to UMP in one of two routes. In the first route, this transformation is achieved in a single step by the enzyme uridine kinase (EC 2.7.1.48). In most organisms this enzyme is also active with cytidine, and thus can form CMP as well (although this has not been shown yet for the plant enzymes). In the second route, uridine is first hydrolyzed to the nucleobase uracil by uridine nucleosidase (EC 3.2.2.3), and the nucleobase is phosphoribosylated to UMP by the enzyme uracil phosphoribosyltransferase (EC 2.4.2.9). Mammals have not been included in this superpathway, since they do not have the enzyme uridine nucleosidase and thus can not convert uridine to uracil. They do utilize a nucleoside kinase-based pathway (see pyrimidine nucleobases salvage I).

Reactions in order:
[pyrimidine ribonucleosides salvage II]
1. H+ + H2O + cytidine => uridine + ammonium (EC 3.5.4.5; CYTIDEAM2-RXN)
   enzyme: cytidine deaminase, encoded by AH021147
2. uridine + H2O => D-ribofuranose + uracil (EC 3.2.2.3; URIDINE-NUCLEOSIDASE-RXN)
   enzyme: uridine nucleosidase, encoded by AH012633
[pyrimidine nucleobases salvage I]
3. 5-phospho-α-D-ribose 1-diphosphate + uracil => diphosphate + UMP (EC 2.4.2.9; URACIL-PRIBOSYLTRANS-RXN)
   enzyme: uracil phosphoribosyltransferase, encoded by AH023765, AH015876, AH009197
[pyrimidine ribonucleosides salvage I]
4. uridine + ATP => H+ + UMP + ADP (EC 2.7.1.48; URIDINEKIN-RXN)
   enzyme: uridine kinase, encoded by AH023765, AH015876, AH005454, AH005353, AH011737, AH004103, AH002614
   follows step 1
5. cytidine + ATP => CMP + ADP + H+ (EC 2.7.1.48, 2.7.1.213; CYTIKIN-RXN)
   no enzyme is linked to this step in the database
[UTP and CTP de novo biosynthesis]
6. ATP + UMP => ADP + UDP (EC 2.7.4.22, 2.7.4.14; RXN-12002)
   enzyme: UMP kinase, encoded by AH012676, AH016222, AH012251, AH012256, AH012253, AH010597, AH008908, AH008909
7. ATP + UDP => ADP + UTP (EC 2.7.4.6; UDPKIN-RXN)
   no enzyme is linked to this step in the database
8. ATP + UTP + L-glutamine + H2O => 2 H+ + ADP + phosphate + CTP + L-glutamate (EC 6.3.4.2; CTPSYN-RXN)
   enzyme: CTP synthetase, encoded by AH017859, AH017711, AH002549
[CMP phosphorylation]
9. ATP + CMP <=> ADP + CDP (EC 2.7.4.14, 2.7.4.25; RXN-11832)
   enzyme: CMP kinase, encoded by AH012251, AH012256, AH012253, AH010597, AH008908, AH008909
10. ATP + CDP => ADP + CTP (EC 2.7.4.6; CDPKIN-RXN)
   no enzyme is linked to this step in the database

Genes (21): AH021147, AH012633, AH023765, AH015876, AH009197, AH005454, AH005353, AH011737, AH004103, AH002614, AH012676, AH016222, AH012251, AH012256, AH012253, AH010597, AH008908, AH008909, AH017859, AH017711, AH002549
